Organism: Citrus clementina
Source: MapMan bin assignment (PLAZA 5.0)

Genes assigned to this bin (1):
- LOC18036708 (caltractin)

MapMan bin: RNA processing > messenger ribonucleoparticle (mRNP) export > TREX-2 mRNP trafficking complex > centrin component CEN1/2
Identifier: 16.10.2.3
Parent bin: RNA processing > messenger ribonucleoparticle (mRNP) export > TREX-2 mRNP trafficking complex
